Organism: Homo sapiens

Components:
- TMEM154 (Galvanin, UniProt Q6P9G4)
- FAABTP (Transmembrane protein 19, UniProt Q96HH6)
- TMEM175 (Endosomal/lysosomal proton channel TMEM175, UniProt Q9BSA9)

hu.MAP: huMAP3_00744.1
Evidence: machine learning method evidence used in automatic assertion (ECO:0008004)

Complex: Predicted complex FAABTP-TMEM154-TMEM175
Complex Portal accession: CPX-15045